FoF1-type ATP synthase in Candidatus Izimaplasma bacterium HR1

Genome GCA_000755705.1 (Mycoplasmota); 9 of 12 orthologous groups present.

- AtpA, FoF1-type ATP synthase, alpha subunit (COG0056; EC 7.1.2.2): KQ51_00045 (AIO17949.1, 502 aa)
- AtpD, FoF1-type ATP synthase, beta subunit (COG0055; EC 7.1.2.2): KQ51_00043 (AIO17947.1, 469 aa)
- AtpG, FoF1-type ATP synthase, gamma subunit (COG0224; EC 7.1.2.2): KQ51_00044 (AIO17948.1, 299 aa)
- AtpH, FoF1-type ATP synthase, delta subunit (COG0712; EC 7.1.2.2): KQ51_00046 (AIO17950.1, 171 aa)
- AtpC, FoF1-type ATP synthase, epsilon subunit (COG0355; EC 7.1.2.2): KQ51_00042 (AIO17946.1, 130 aa)
- AtpB, FoF1-type ATP synthase, membrane subunit a (COG0356; EC 7.1.2.2): KQ51_00049 (AIO17953.1, 220 aa)
- AtpF, FoF1-type ATP synthase, membrane subunit b or b' (COG0711; EC 7.1.2.2): KQ51_00047 (AIO17951.1, 182 aa)
- AtpE, FoF1-type ATP synthase, membrane subunit c/Archaeal/vacuolar-type H+-ATPase, subunit K (COG0636; EC 7.1.2.2): KQ51_00048 (AIO17952.1, 81 aa)
- AtpZ, FoF1-type ATP synthase AtpZ/Atp1/AtpQ subunit, putative Ca2+/Mg2+ transporter (COG5336; EC 7.1.2.2): KQ51_00051 (AIO17955.1, 69 aa)
Not found in this genome: AtpI (COG3312), Atp1 (COG5756), AtpR (COG5757)
